Organism: Lupinus albus
Source: MapMan bin assignment (PLAZA 5.0)

Genes assigned to this bin (1):
- Lalb_Chr13g0291091

MapMan bin: Protein modification > lipidation > glycophosphatidylinositol (GPI) anchor addition > GPI transamidase complex > component PIG-T
Identifier: 18.3.4.2.3
Parent bin: Protein modification > lipidation > glycophosphatidylinositol (GPI) anchor addition > GPI transamidase complex
